# Cyp2w1
Organism: Mus musculus (translated from human by orthology)
Evidence: text mining, prediction, high-throughput screens or automatic expansion of pathway diagrams; not curated as such by hand
Identifier: E9Q816
Protein name: Cytochrome P450 2W1

Text-mined or predicted regulation:
1. Transcription factors without a cited paper, each regulates transcription of Cyp2w1: Cebpa, Ctcf, E2f1, Egr1, Hnf4a, Mitf, Tfap2c [PAZAR, DoRothEA confidence D]; Zbtb7a, Zhx2 [ReMap, DoRothEA confidence D]